Pathway: Streptomycin biosynthesis - Thermincola carboxydiphila
KEGG pathway tjr00521
Organism: Thermincola carboxydiphila (Prokaryotes > Bacteria > Clostridia > Thermincola)
Derived from the reference map by orthology, which does not show that the pathway is active here.
Class: Metabolism > Biosynthesis of other secondary metabolites

Streptomycin is an aminocyclitol-aminoglycoside antibiotic produced by Streptomyces griseus. Streptomycin consists of aminocyclitol (streptidine), 6-deoxyhexose (streptose), and N-methyl-L-glucosamine moieties, which are formed by independent biosynthetic pathways. All of the moieties are derived from D-glucose. The streptidine moiety is synthesized via myo-inositol, which is then oxidized at C-1 and transaminated to give scyllo-inosamine. After phosphorylation, the compound is transamidinated by arginine. The same procedure is repeated at the C-3 position. The streptose moiety is made from D-glucose via a dTDP-glucose pathway. The exact biosynthetic route for the N-methyl-L-glucosamine moiety is unknown, though the biosynthetic gene cluster have been proposed.

## dTDP-L-Rha biosynthesis, Glc-1P => dTDP-L-Rha (module M00793, partly present)
1. D-Glucose 1-phosphate => dTDP-glucose. dTTP + D-Glucose 1-phosphate <=> Diphosphate + dTDP-glucose (R02328, EC 2.7.7.24). Catalysed by glucose-1-phosphate thymidylyltransferase: TherJR_0494.
2. dTDP-glucose => dTDP-4-oxo-6-deoxy-D-glucose. dTDP-glucose <=> dTDP-4-oxo-6-deoxy-D-glucose + H2O (R06513, EC 4.2.1.46). Catalysed by dTDP-glucose 4,6-dehydratase: TherJR_0906.
3. dTDP-4-oxo-6-deoxy-D-glucose => dTDP-4-dehydro-beta-L-rhamnose. Reaction R06514. No gene is listed for this step.
4. dTDP-4-dehydro-beta-L-rhamnose => dTDP-L-rhamnose. Reaction R02777. No gene is listed for this step.

## Further reactions
- D-Glucose => D-Glucose 6-phosphate. ATP + D-Glucose <=> ADP + D-Glucose 6-phosphate (R00299, EC 2.7.1.2). Catalysed by glucokinase: TherJR_2721.
